Cell cycle organisation > germline development > embryogenesis > regulatory factor (GCD1)
Brachypodium distachyon, MapMan bin assignment (PLAZA 5.0)

Identifier: 13.7.4.3
Parent bin: Cell cycle organisation > germline development > embryogenesis

Genes assigned to this bin (1):
- LOC100839681 (uncharacterized LOC100839681)
